Organism: Sphingobacterium alkalisoli. Proteins placed by automatic annotation (unreviewed entries).

Sub-pathway: (S)-malate from fumarate
Step 1 of 1: fumarate hydratase (EC 4.2.1.2). Genes: fumC (FAZ19_14660, A0A4V5LXZ5)
  (S)-malate = fumarate + H2O [RHEA:12460]

Sub-pathway: oxaloacetate from (S)-malate (quinone route)
Step 1 of 1: malate dehydrogenase (quinone) (EC 1.1.5.4). Genes: mqo (FAZ19_12870, A0A4U0H389)
  (S)-malate + a quinone = a quinol + oxaloacetate [RHEA:46012]

Sub-pathway: isocitrate from oxaloacetate
Step 1 of 2: citrate synthase (unknown stereospecificity) (EC 2.3.3.16); citrate (Si)-synthase (EC 2.3.3.1). Genes: FAZ19_13425 (A0A4U0GYM9)
  oxaloacetate + acetyl-CoA + H2O = citrate + CoA + H(+) [RHEA:16845]
Step 2 of 2: aconitate hydratase (EC 4.2.1.3). Genes: FAZ19_15950 (A0A4U0GXG9)
  citrate = D-threo-isocitrate [RHEA:10336]

Sub-pathway: succinate from succinyl-CoA (ligase route)
Step 1 of 1: succinate--CoA ligase (ADP-forming) (EC 6.2.1.5); succinate--CoA ligase (GDP-forming) (EC 6.2.1.4). Genes: sucD (FAZ19_17365, A0A4U0GW57), sucC (FAZ19_04750, A0A4U0H9K2)
  succinate + ATP + CoA = succinyl-CoA + ADP + phosphate [RHEA:17661]
  GTP + succinate + CoA = succinyl-CoA + GDP + phosphate [RHEA:22120]

Pathway: tricarboxylic acid cycle (carbohydrate metabolism) in Sphingobacterium alkalisoli.
